Streptomycin biosynthesis in Photobacterium phosphoreum
Subsystem of Photobacterium_phosphoreum_A38_bc82__testmultiplegenomes.RAST.fbamodel (TheMEMOLab/SalmonMicrobialGenomeAtlas_SMGA), a genome-scale metabolic model of Photobacterium phosphoreum. It holds 5 reactions and 7 genes.
The model file names no subsystems; reactions are grouped by the subsystem or pathway that their identifiers have in BiGG, VMH, KEGG or MetaCyc, so a group may be only a fragment of its pathway.

reaction | equation | compartment | EC | gene rule | PMID
rxn01675_c0: dTTP:alpha-D-glucose-1-phosphate thymidylyltransferase | Glucose-1-phosphate + TTP => PPi + dTDPglucose | cytosol_0 | 2.7.7.24 | Photobacterium_phosphoreum_A38_bc82__testmultiplegenomes.RAST.CDS.3346 | -
rxn01997_c0: dTDPglucose 4,6-hydro-lyase | dTDPglucose => H2O + dTDP-4-oxo-6-deoxy-D-glucose | cytosol_0 | 4.2.1.46 | Photobacterium_phosphoreum_A38_bc82__testmultiplegenomes.RAST.CDS.3345 or Photobacterium_phosphoreum_A38_bc82__testmultiplegenomes.RAST.CDS.2604 or Photobacterium_phosphoreum_A38_bc82__testmultiplegenomes.RAST.CDS.2605 | -
rxn02000_c0: dTDP-4-dehydro-6-deoxy-D-glucose 3,5-epimerase | dTDP-4-oxo-6-deoxy-D-glucose <=> dTDP-4-oxo-L-rhamnose | cytosol_0 | 5.1.3.13 | Photobacterium_phosphoreum_A38_bc82__testmultiplegenomes.RAST.CDS.3348 | -
rxn02003_c0: dTDP-6-deoxy-L-mannose:NADP+ 4-oxidoreductase | NADP + dTDP-rhamnose <=> NADPH + H+ + dTDP-4-oxo-L-rhamnose | cytosol_0 | 1.1.1.133 | Photobacterium_phosphoreum_A38_bc82__testmultiplegenomes.RAST.CDS.3347 | -
rxn00883_c0: 1D myo Inositol 3 phosphate phosphohydrolase | H2O + Inositol 3-phosphate => Phosphate + L-Inositol | cytosol_0 | 3.1.3.25 | Photobacterium_phosphoreum_A38_bc82__testmultiplegenomes.RAST.CDS.1730 | -